One subsystem of EMBL GEMs Lactobacillus kimchicus JCM 15530, a genome-scale metabolic model of Lactobacillus kimchicus JCM 15530: 4 reactions and 2 genes.
The model file names no subsystems; reactions are grouped by the subsystem or pathway that their identifiers have in BiGG, VMH, KEGG or MetaCyc, so a group may be only a fragment of its pathway.

1. Catechol 2 3 dioxygenase, EC 1.13.11.2
   O2 + Catechol => 2-Hydroxymuconate semialdehyde  (cytosol)

2. 2 Hydroxymuconate semialdehyde, EC 1.2.1.85
   H2O + NAD+ + 2-Hydroxymuconate semialdehyde => 3 H+ + NADH + 2-Hydroxymuconate  (cytosol)

3. 4 oxalocrotonate tautomerase, EC 5.3.2.6
   2-Hydroxymuconate <=> 4-oxalocrotonate  (cytosol)
   Genes: WP_054660525.1

4. 4 oxalocrotonate decarboxylase
   H+ + 4-oxalocrotonate => CO2 + 2-Oxopent-4-enoate  (cytosol)
   Genes: WP_054659746.1

Genes: WP_054659746.1, WP_054660525.1

Subsystem: Aromatic Compounds Degradation, Toluene Pathway